Gluconeogenesis in Massilia litorea

Class: Carbohydrate biosynthesis. Proteins placed by automatic annotation (unreviewed entries).

Member: phosphoenolpyruvate carboxykinase (GTP) (EC 4.1.1.32). Genes: pckG (LPB04_04990, A0A7L9U8R1)
  oxaloacetate + GTP = phosphoenolpyruvate + GDP + CO2 [RHEA:10388]
Member: pyruvate, water dikinase (EC 2.7.9.2). Genes: ppsA (LPB04_15930, A0A7L9U092)
  pyruvate + ATP + H2O = phosphoenolpyruvate + AMP + phosphate + 2 H(+) [RHEA:11364]
Member: glucose-6-phosphate isomerase (EC 5.3.1.9). Genes: pgi (LPB04_11420, A0A7L9U9Y1)
  alpha-D-glucose 6-phosphate = beta-D-fructose 6-phosphate [RHEA:11816]
Member: triose-phosphate isomerase (EC 5.3.1.1). Genes: tpiA (LPB04_13260, A0A7L9TZ69)
  D-glyceraldehyde 3-phosphate = dihydroxyacetone phosphate [RHEA:18585]
